Organism: Anaerotalea alkaliphila. Proteins placed by automatic annotation (unreviewed entries).

Sub-pathway: phenylpyruvate from prephenate
Step 1 of 1: prephenate dehydratase (EC 4.2.1.51). Genes: GXN74_06295 (A0A7X5HVE2)
  prephenate + H(+) = 3-phenylpyruvate + CO2 + H2O [RHEA:21648]

Pathway: L-phenylalanine biosynthesis (amino-acid biosynthesis) in Anaerotalea alkaliphila.
